Pathway: MAPK signaling pathway - plant - Coccomyxa subellipsoidea
KEGG pathway csl04016
Organism: Coccomyxa subellipsoidea (Eukaryotes > Plants > Green algae > Trebouxiophyceae)
Derived from the reference map by orthology, which does not show that the pathway is active here.
Class: Environmental Information Processing > Signal transduction

Interactions and regulation (reference wiring, genes placed by orthology)
Key: -> activation, -| inhibition, => induced expression, =| repressed expression, --- binding, -+- dissociation, ..> indirect effect, -/- lost interaction, ... state change.
COCSUDRAFT_49223 [MKK3] -> COCSUDRAFT_11831 [MPK1_2] (phosphorylation)
COCSUDRAFT_6402 [PP2C] -| COCSUDRAFT_12786 [SNRK2] group (COCSUDRAFT_12786 [SNRK2], COCSUDRAFT_24306 [SNRK2], COCSUDRAFT_25912 [SNRK2], COCSUDRAFT_27599 [SNRK2], COCSUDRAFT_27636 [SNRK2], COCSUDRAFT_27662 [SNRK2], COCSUDRAFT_29722 [SNRK2], COCSUDRAFT_29725 [SNRK2], COCSUDRAFT_47867 [SNRK2], COCSUDRAFT_49286 [SNRK2], COCSUDRAFT_54361 [SNRK2], COCSUDRAFT_64904 [SNRK2], COCSUDRAFT_66347 [SNRK2], COCSUDRAFT_68309 [SNRK2]) (dephosphorylation)

Genes
COCSUDRAFT_25723: NDPK I [K00940; EC 2.7.4.6]
COCSUDRAFT_33687: nucleoside diphosphate kinase [K00940; EC 2.7.4.6]
COCSUDRAFT_49223: kinase-like protein [K20607; EC 2.7.12.2]
COCSUDRAFT_11831: mitogen-activated protein kinase 6 [K20535; EC 2.7.11.24]
COCSUDRAFT_52299: DUF778-domain-containing protein [K20726]
COCSUDRAFT_28011: heavy metal translocatin [K17686; EC 7.2.2.8]
COCSUDRAFT_47590: copper-translocating P-t [K17686; EC 7.2.2.8]
COCSUDRAFT_54290: heavy metal translocatin [K17686; EC 7.2.2.8]
COCSUDRAFT_59206: heavy metal P-type ATPase [K17686; EC 7.2.2.8]
COCSUDRAFT_6402: protein phosphatase 2C catalytic subunit [K14497; EC 3.1.3.16]
COCSUDRAFT_12786: kinase-like protein [K14498; EC 2.7.11.1]
COCSUDRAFT_24306: sulfur stress regulator [K14498; EC 2.7.11.1]
COCSUDRAFT_25912: kinase-like protein [K14498; EC 2.7.11.1]
COCSUDRAFT_27599: kinase-like protein [K14498; EC 2.7.11.1]
COCSUDRAFT_27636: sulfur stress regulator [K14498; EC 2.7.11.1]
COCSUDRAFT_27662: kinase-like protein [K14498; EC 2.7.11.1]
COCSUDRAFT_29722: sulfur stress regulator [K14498; EC 2.7.11.1]
COCSUDRAFT_29725: Serine/threonine-protein kinase SRK2J [K14498; EC 2.7.11.1]
COCSUDRAFT_47867: kinase-like protein [K14498; EC 2.7.11.1]
COCSUDRAFT_49286: kinase-like protein [K14498; EC 2.7.11.1]
COCSUDRAFT_54361: sulfur stress regulator [K14498; EC 2.7.11.1]
COCSUDRAFT_64904: kinase-like protein [K14498; EC 2.7.11.1]
COCSUDRAFT_66347: protein kinase 2 [K14498; EC 2.7.11.1]
COCSUDRAFT_68309: kinase-like protein [K14498; EC 2.7.11.1]
COCSUDRAFT_15220: catalase-domain-containing protein [K03781; EC 1.11.1.6]
COCSUDRAFT_25301: catalase [K03781; EC 1.11.1.6]
COCSUDRAFT_37867: catalase-domain-containing protein [K03781; EC 1.11.1.6]
COCSUDRAFT_38659: catalase [K03781; EC 1.11.1.6]
COCSUDRAFT_20371: EF-hand [K02183]
COCSUDRAFT_23637: EF-hand [K02183]
COCSUDRAFT_34764: outer dynein arm-docking complex subunit 3 [K02183]
